L-phenylalanine biosynthesis in Exserohilum turcica Et28A

Class: Amino-acid biosynthesis. Proteins placed by automatic annotation (unreviewed entries).

Sub-pathway: phenylpyruvate from prephenate
Step 1 of 1: prephenate dehydratase (EC 4.2.1.51). Genes: SETTUDRAFT_147734 (R0K8P3)
  prephenate + H(+) = 3-phenylpyruvate + CO2 + H2O [RHEA:21648]
